Organism: Devosia crocina. Proteins placed by automatic annotation (unreviewed entries).

Member: glucose-1-phosphate adenylyltransferase (EC 2.7.7.27). Genes: glgC (SAMN05216456_0950, A0A1I7N6D4)
  alpha-D-glucose 1-phosphate + ATP + H(+) = ADP-alpha-D-glucose + diphosphate [RHEA:12120]
Member: starch synthase (EC 2.4.1.21). Genes: glgA (SAMN05216456_0951, A0A1I7N6C4)
  [(1->4)-alpha-D-glucosyl](n) + ADP-alpha-D-glucose = [(1->4)-alpha-D-glucosyl](n+1) + ADP + H(+) [RHEA:18189]
Other members. Genes: glgB (SAMN05216456_0949, A0A1I7N6D1)

Pathway: glycogen biosynthesis (glycan biosynthesis) in Devosia crocina.
